Organism: Jannaschia seosinensis. Proteins placed by automatic annotation (unreviewed entries).

Sub-pathway: L-cysteine from L-serine
Step 1 of 2: serine O-acetyltransferase (EC 2.3.1.30). Genes: cysE (JSE7799_03675, A0A0M7BGF5)
  L-serine + acetyl-CoA = O-acetyl-L-serine + CoA [RHEA:24560]

Pathway: L-cysteine biosynthesis (amino-acid biosynthesis) in Jannaschia seosinensis.
